glycine biosynthesis III

Organism: Solanum pennellii
Source: SpennelliiCyc enzyme list, placed on PMN pathways by enzyme name (computationally predicted pathway/genome database)

Reaction steps:
1. glyoxylate + L-alanine <=> glycine + pyruvate (EC 2.6.1.44; ALANINE--GLYOXYLATE-AMINOTRANSFERASE-RXN)
   enzyme: serine--pyruvate aminotransferase, encoded by Sopen12g034550, Sopen10g027870, Sopen04g023890, Sopen01g003480, Sopen05g008170

Genes (5): Sopen12g034550, Sopen10g027870, Sopen04g023890, Sopen01g003480, Sopen05g008170

Identifier: GLYSYN-ALA-PWY
Pathway class: Glycine Biosynthesis
Evidence in the reference record: computational

Summary (from the reference record of this pathway):
General Background

Saccharomyces cerevisiae can biosynthesize glycine via three different pathways.

When the cells are grown with glucose as the carbon source, two alternative pathways operate. In one pathway L-threonine aldolase, encoded by GLY1, produces glycine from L-threonine (which is produced from the glycolytic intermediate oxaloacetate) (see glycine biosynthesis IV). In the other pathway glycine is formed from L-serine (a product of 3-phospho-D-glycerate, another glycolytic intermediate) via two serine hydroxymethyltransferases - a cytosolic enzyme (SHMT2) and a mitochondrial enzyme (SHMT1) (see glycine biosynthesis I). The two isoforms are reported to work in opposite directions, depending on the culture conditions [PMID 9398220].

When the cells are grown with a non-fermentable carbon source, such as ethanol and acetate, glycine is produced from glyoxylate, a product of the glyoxylate cycle, by the enzyme alanine--glyoxylate aminotransferase 1 (see glycine biosynthesis III).

About This Pathway

alanine--glyoxylate aminotransferase 1 is one of three different enzymes used for glycine synthesis in Saccharomyces cerevisiae. This enzyme is active only during growth on non-fermentable carbon sources, and enables Saccharomyces cerevisiae to grow on ethanol as sole carbon source, by alleviating the need for glycolytic intermediates as the precursors for glycine [PMID 14745783].

Alanine--glyoxylate transaminase is widely distributed, and has been documented in archaea, bacteria and eukaryota.
